Organism: Quercus suber
Source: CorkoakCyc enzyme list, placed on PMN pathways by enzyme name (computationally predicted pathway/genome database)

Reaction steps:
1. chorismate => isochorismate (EC 5.4.4.2)
   enzyme: isochorismate synthase, encoded by LOC112013073, LOC111987571
2. H+ + isochorismate + 2-oxoglutarate => (1R,2S,5S,6S)-2-succinyl-5-enolpyruvyl-6-hydroxycyclohex-3-ene-1-carboxylate + CO2 (EC 2.2.1.9)
   enzyme: 2-succinyl-5-enolpyruvyl-6-hydroxy-3-cyclohexene-1-carboxylate synthase, encoded by LOC112030165
3. (1R,2S,5S,6S)-2-succinyl-5-enolpyruvyl-6-hydroxycyclohex-3-ene-1-carboxylate => (1R,6R)-6-hydroxy-2-succinylcyclohexa-2,4-diene-1-carboxylate + pyruvate (EC 4.2.99.20)
   enzyme: (1R,6R)-2-succinyl-6-hydroxy-2,4-cyclohexadiene-1-carboxylate synthase, encoded by LOC112030165
4. (1R,6R)-6-hydroxy-2-succinylcyclohexa-2,4-diene-1-carboxylate => 2-succinylbenzoate + H2O (EC 4.2.1.113)
   enzyme: o-succinylbenzoate synthase, encoded by LOC112030165
5. 2-succinylbenzoate + coenzyme A + ATP => 4-(2'-carboxyphenyl)-4-oxobutyryl-CoA + AMP + diphosphate (EC 6.2.1.26)
   no enzyme is linked to this step in the database
6. H+ + 4-(2'-carboxyphenyl)-4-oxobutyryl-CoA => 1,4-dihydroxy-2-naphthoyl-CoA + H2O (EC 4.1.3.36)
   enzyme: 1,4-dihydroxy-2-naphthoyl-CoA synthase, encoded by LOC112010428
7. 1,4-dihydroxy-2-naphthoyl-CoA + H2O => H+ + 1,4-dihydroxy-2-naphthoate + coenzyme A (EC 3.1.2.28)
   enzyme: 1,4-dihydroxy-2-naphthoyl-CoA hydrolase, encoded by LOC111991609, LOC111991621, LOC112020284, LOC112020365, LOC112030165, LOC112032796, LOC112033702

Genes (10): LOC112013073, LOC111987571, LOC112030165, LOC112010428, LOC111991609, LOC111991621, LOC112020284, LOC112020365, LOC112032796, LOC112033702

The pathway described above is: 2-carboxy-1,4-naphthoquinol biosynthesis

Identifier: PWY-5837
Pathway class: 1,4-Dihydroxy-2-Naphthoate Biosynthesis
Part of: superpathway of phylloquinol biosynthesis
Linked pathways: 1,4-dihydroxy-2-naphthoate -> demethylmenaquinol-8 biosynthesis I
Evidence in the reference record: experimental

Summary (from the reference record of this pathway):
2-carboxy-1,4-naphthoquinol is a branch point metabolite leading to the biosynthesis of menaquinone (vitamin K2, in bacteria), phylloquinone (vitamin K1 in plants), and many plant pigments, including some two-ring naphthoquinones (such as lawsone and juglone) and the three-ring anthraquinones (such as alizarin and munjistin). These pigments are mostly found in Rubiaceae, where at least some of them are phytoalexins involved in plant defense. Many of these pigments were used as dyes since the early human history. The benzenoid ring (or A ring) of 1,4-dihydroxy-2-naphthoate is derived from chorismate, derived via the shikimate pathway. The quinone ring (or B ring) is formed by addition of 2-oxoglutarate.
